# Endozoicomonas sp. 8E

Carbohydrate-active enzymes of this genome, by CAZy family (locus or protein name [GenBank protein]).
Taxonomy ID: 3035692
Lineage: cellular organisms; Bacteria; Pseudomonadati; Pseudomonadota; Gammaproteobacteria; Oceanospirillales; Endozoicomonadaceae; Endozoicomonas; unclassified Endozoicomonas
Glycoside Hydrolases (GH) in 16 proteins; GlycosylTransferases (GT) in 31 proteins; Carbohydrate Esterases (CE) in 3 proteins; Auxiliary Activitys (AA) in 1 proteins; Carbohydrate-Binding Modules (CBM) in 7 proteins

GH3
  P6910_12100 (NagZ) [WOG25334.1]
GH5
  P6910_22130 [WOG27218.1]
GH13
  P6910_01260 [WOG28308.1]
GH23
  P6910_16350 [WOG26129.1]
  P6910_16425 (MltC) [WOG26144.1]
GH23+CBM50+CBM50+CBM50
  P6910_12195 [WOG25353.1]
GH36
  P6910_08760 [WOG29729.1]
GH77
  P6910_05475 (MalQ) [WOG29115.1]
GH103
  P6910_20350 (MltB) [WOG26875.1]
GH178
  P6910_22455 [WOG27281.1]
GHnc
  P6910_08560 [WOG29691.1]
  P6910_08780 [WOG29733.1]
  P6910_14365 (MltG) [WOG25760.1]
  P6910_20345 [WOG26874.1]
GT2
  P6910_02025 [WOG28455.1]
  P6910_18225 [WOG26466.1]
  P6910_02045 [WOG28458.1]
  P6910_17415 [WOG26334.1]
  P6910_06915 [WOG29376.1]
GT4
  P6910_22465 [WOG27283.1]
  P6910_02080 [WOG28465.1]
  P6910_14655 [WOG25815.1]
  P6910_22140 (fragment) [WOG27220.1]
  P6910_14640 [WOG25812.1]
  P6910_02035 [WOG28456.1]
  P6910_22150 [WOG27222.1]
  P6910_14025 [WOG25694.1]
  P6910_14665 [WOG25817.1]
GT9
  P6910_02090 (WaaF) [WOG28467.1]
  P6910_02085 (WaaC) [WOG28466.1]
GT19
  P6910_12795 (LpxB) [WOG25462.1]
GT26
  P6910_22155 [WOG27223.1]
GT28
  P6910_16590 (MurG) [WOG26174.1]
GT30
  P6910_19435 (WaaA) [WOG26701.1]
GT32
  P6910_01965 [WOG28443.1]
GT35
  P6910_05640 [WOG29148.1]
GT51
  P6910_03110 (MrcB) [WOG28663.1]
  P6910_06430 [WOG29288.1]
GT81
  P6910_01275 [WOG28311.1]
GT107+GT107
  P6910_10035 (fragment) [WOG29972.1]
GT119
  P6910_20360 (RodA) [WOG26877.1]
GTnc
  P6910_17480 (fragment) [WOG26346.1]
  P6910_05945 [WOG29202.1]
  P6910_10125 [WOG29987.1]
  P6910_10135 [WOG29989.1]
CE4
  P6910_25480 (PuuE) [WOG27860.1]
CE9
  P6910_19685 (NagA) [WOG26746.1]
CE11
  P6910_16560 (LpxC) [WOG26169.1]
AA10+CBM73
  P6910_13030 [WOG25506.1]
CBM48+GH13
  P6910_05645 (GlgB) [WOG29149.1]
  P6910_05650 (GlgX) [WOG29150.1]
CBM50
  P6910_26545 [WOG28059.1]
  P6910_02400 [WOG28527.1]
  P6910_12720 [WOG25449.1]